Organism: Rattus norvegicus (translated from human by orthology)
Evidence: text mining, prediction, high-throughput screens or automatic expansion of pathway diagrams; not curated as such by hand

Text-mined or predicted regulation:
- Transcription factors without a cited paper, each regulates transcription of [this gene product]: A0A8I5ZMQ8, A6IHU9, Ets1, Fos, Foxa1, Gata3, Hnf4a, Tfap2c [PAZAR, DoRothEA confidence D]; A0A8I6AMA1, A6HRJ3, Myod1, Nr2f1, Srebf2, Thap1, Twist1, Zbtb7a, Zkscan1 [ReMap, DoRothEA confidence D]; A6I0N3, Znf24 [JASPAR, ReMap, DoRothEA confidence C]; Egr1 [HOCOMOCO, PAZAR, DoRothEA confidence C]; Esr1 [ENCODE-proximal, PAZAR, DoRothEA confidence D]; Zfp263 [PAZAR, ReMap, DoRothEA confidence B]

Target: Ncs1
Identifier: P62168
Protein name: Neuronal calcium sensor 1